Pathway: Bacterial invasion of epithelial cells - Podarcis muralis (common wall lizard)
KEGG pathway pmua05100
Organism: Podarcis muralis (common wall lizard) (Eukaryotes > Animals > Reptiles > Squamata)
The steps and any description are KEGG's general ones. This genome's genes are matched to them by orthology.
Class: Human Diseases > Infectious disease: bacterial

Many pathogenic bacteria can invade phagocytic and non-phagocytic cells and colonize them intracellularly, then become disseminated to other cells. Invasive bacteria induce their own uptake by non-phagocytic host cells (e.g. epithelial cells) using two mechanisms referred to as zipper model and trigger model. Listeria, Staphylococcus, Streptococcus, and Yersinia are examples of bacteria that enter using the zipper model. These bacteria express proteins on their surfaces that interact with cellular receptors, initiating signalling cascades that result in close apposition of the cellular membrane around the entering bacteria. Shigella and Salmonella are the examples of bacteria entering cells using the trigger model. These bacteria use type III secretion systems to inject protein effectors that interact with the actin cytoskeleton.

Interactions and regulation (reference wiring, genes placed by orthology):
CDH1/CDH3 activates CTNNB1.
CTNNB1 is linked to CTNNA1/CTNNA3/CTNNA2 and ARHGAP10 (relation type not given).
ARHGAP10 activates ACTB group (ACTB, ACTG1, 114604348 [ACTB_G1], 114604489 [ACTB_G1]).
CBL ubiquitinates MET.
SRC activates CTTN/HCLS1 and PTK2.
CTTN/HCLS1 activates DNM1/DNM2.
PTK2 activates BCAR1.
BCAR1 phosphorylates PXN.
PXN activates ACTB group.
FN1 activates ITGA5/ITGB1/114607514 [ITGB1].
ITGA5/ITGB1/114607514 [ITGB1] activates ILK.
ILK phosphorylates PXN.
PIK3R2 group (PIK3R2, PIK3R3, PIK3R1, PIK3CB, PIK3CA, PIK3CD, 114581855 [PIK3CA_B_D]) activates CDC42.
CDC42 activates WASL/114590875 [WASL].
WASL/114590875 [WASL] activates ACTR2 group (ACTR2, ACTR3, ACTR3B, ARPC5L, ARPC5, ARPC3, ARPC1B, ARPC1A, ARPC2, 114586444 [ACTR2]).
ACTR2 group activates ACTB group.
CRK/CRKL/114581979 [CRK] activates DOCK1.
DOCK1 activates RAC1.
RAC1 activates WASF1/WASF2.
WASF1/WASF2 activates ACTR2 group.
ARHGEF26 activates RHOG/114589156 [RHOG].
RHOG/114589156 [RHOG] activates ELMO2/ELMO3.
ELMO2/ELMO3 activates DOCK1.
RHOA/114587551 [RHOA] activates ACTB group.
VCL activates ACTB group.

Genes:
114581855: phosphatidylinositol 4,5-bisphosphate 3-kinase catalytic subunit alpha isoform-like isoform X1 [K00922; EC 2.7.1.153]
PIK3CB (114597773): phosphatidylinositol 4,5-bisphosphate 3-kinase catalytic subunit beta isoform isoform X1 [K00922; EC 2.7.1.153]
PIK3CA (114598008): phosphatidylinositol 4,5-bisphosphate 3-kinase catalytic subunit alpha isoform isoform X1 [K00922; EC 2.7.1.153]
PIK3CD (114602471): phosphatidylinositol 4,5-bisphosphate 3-kinase catalytic subunit delta isoform [K00922; EC 2.7.1.153]
DNM1 (114588804): dynamin-1 isoform X1 [K01528; EC 3.6.5.5]
CTNNB1 (114607658): catenin beta-1 [K02105]
PIK3R2 (114588236): phosphatidylinositol 3-kinase regulatory subunit beta isoform X1 [K02649]
PIK3R3 (114599062): LOW QUALITY PROTEIN: phosphatidylinositol 3-kinase regulatory subunit gamma-like [K02649]
PIK3R1 (114606162): phosphatidylinositol 3-kinase regulatory subunit alpha isoform X1 [K02649]
RAC1 (114584851): ras-related C3 botulinum toxin substrate 1 isoform X1 [K04392]
CDC42 (114602591): cell division control protein 42 homolog isoform X1 [K04393]
114581979: C-crk adapter molecule crk [K04438]
CRK (114585132): adapter molecule crk isoform X1 [K04438]
CRKL (114586239): crk-like protein [K04438]
114587551: transforming protein RhoA-like isoform X1 [K04513]
RHOA (114591506): transforming protein RhoA [K04513]
CLTA (114587740): clathrin light chain A isoform X1 [K04644]
CLTB (114591421): clathrin light chain B isoform X1 [K04645]
CLTC (114585550): clathrin heavy chain 1 isoform X1 [K04646]
114587041: clathrin heavy chain 1-like isoform X1 [K04646]
CBL (114585772): E3 ubiquitin-protein ligase CBL isoform X1 [K04707; EC 2.3.2.27]
MET (114605269): LOW QUALITY PROTEIN: hepatocyte growth factor receptor [K05099; EC 2.7.10.1]
CDH1 (114602086): LOW QUALITY PROTEIN: cadherin-1 [K05689]
CDH3 (114602091): cadherin-3 [K05689]
CTNNA1 (114593630): catenin alpha-1 [K05691]
CTNNA3 (114596797): catenin alpha-3 [K05691]
CTNNA2 (114604186): catenin alpha-2 isoform X1 [K05691]
ACTB (114584064): actin, cytoplasmic 1 [K05692]
ACTG1 (114588783): actin, cytoplasmic 2 [K05692]
114604348: actin, cytoplasmic 3-like [K05692]
114604489: actin, clone 302-like [K05692]
VCL (114597039): vinculin isoform X1 [K05700]
SRC (114599561): proto-oncogene tyrosine-protein kinase Src isoform X1 [K05704; EC 2.7.10.2]
FN1 (114583263): LOW QUALITY PROTEIN: fibronectin [K05717]
114607514: LOW QUALITY PROTEIN: integrin beta-1-like [K05719]
ITGB1 (114607723): integrin beta-1 isoform X1 [K05719]
PTK2 (114600216): focal adhesion kinase 1 isoform X1 [K05725; EC 2.7.10.2]
BCAR1 (114601800): breast cancer anti-estrogen resistance 1 [K05726]
WASF2 (114601496): wiskott-Aldrich syndrome protein family member 2 [K05748]
WASF1 (114594035): wiskott-Aldrich syndrome protein family member 1 isoform X1 [K05753]
ARPC5L (114589517): actin-related protein 2/3 complex subunit 5-like protein [K05754]
ARPC5 (114598499): actin-related protein 2/3 complex subunit 5 isoform X1 [K05754]
ARPC3 (114586153): actin-related protein 2/3 complex subunit 3 [K05756]
ARPC1B (114584020): actin-related protein 2/3 complex subunit 1B [K05757]
ARPC1A (114584315): actin-related protein 2/3 complex subunit 1A isoform X1 [K05757]
ARPC2 (114603381): actin-related protein 2/3 complex subunit 2 [K05758]
PXN (114586193): paxillin [K05760]
CTTN (114596732): src substrate cortactin isoform X1 [K06106]
HCLS1 (114605658): hematopoietic lineage cell-specific protein-like isoform X1 [K06106]
ILK (114595166): integrin-linked protein kinase [K06272; EC 2.7.11.1]
CAV1 (114605528): caveolin-1 isoform X1 [K06278]
SHC1 (114586090): SHC-transforming protein 1 [K06279]
ITGA5 (114592908): integrin alpha-5 isoform X1 [K06484]
114589156: Ras homolog gene family, member G [K07863]
RHOG (114595214): Ras homolog gene family, member G [K07863]
114587875: caveolin-2-like [K12958]
CAV2 (114605517): caveolin-2 [K12958]
114587521: caveolin-3-like [K12959]
DOCK1 (114597381): dedicator of cytokinesis protein 1 [K13708]
MAD2L2 (114602812): mitotic spindle assembly checkpoint protein MAD2B isoform X1 [K13728]
ARHGAP10 (114604753): rho GTPase-activating protein 10 isoform X1 [K13736]
SEPTIN1 (114581673): septin-1 [K13737]
CD2AP (114593468): CD2-associated protein isoform X1 [K13738]
ARHGEF26 (114597901): rho guanine nucleotide exchange factor 26 [K13744]
SEPTIN12 (114584180): septin-12 isoform X1 [K16938]
SEPTIN9 (114590677): septin-9 isoform X1 [K16938]
SEPTIN3 (114604997): neuronal-specific septin-3 isoform X1 [K16938]
SEPTIN6 (114588757): septin-6 isoform X1 [K16939]
SEPTIN8 (114591244): septin-8 isoform X1 [K16939]
SEPTIN11 (114604104): septin-11 isoform X1 [K16939]
114586581: septin-2 [K16942]
114586444: actin-related protein 2-like [K17260]
ACTR2 (114593569): actin-related protein 2 isoform X1 [K17260]
SHC2 (114588608): SHC-transforming protein 2 [K17447]
SHC3 (114606494): SHC-transforming protein 3 [K17448]
SHC4 (114584523): SHC-transforming protein 4 [K17449]
ACTR3 (114604384): actin-related protein 3 [K18584]
ACTR3B (114607371): actin-related protein 3B [K18584]
ELMO2 (114599908): engulfment and cell motility protein 2 [K18985]
ELMO3 (114602005): engulfment and cell motility protein 3 [K19241]
DNM2 (114587811): dynamin-2 isoform X1 [K23484; EC 3.6.5.5]
114590875: uncharacterized protein LOC114590875 [K23612]
WASL (114605004): neural Wiskott-Aldrich syndrome protein isoform X1 [K23612]
